Pathway: Arginine and proline metabolism - Streptococcus equi subsp. zooepidemicus H70
KEGG pathway seq00330
Organism: Streptococcus equi subsp. zooepidemicus H70 (Prokaryotes > Bacteria > Bacilli > Streptococcus)
Genes are placed on KEGG's reference pathway by orthology. The organism may not use every step.
Class: Metabolism > Amino acid metabolism

[Proline biosynthesis, glutamate => proline (module M00015, complete in this genome)]
Step 1: L-Glutamate => L-Glutamyl 5-phosphate. ATP + L-Glutamate <=> ADP + L-Glutamyl 5-phosphate (R00239, EC 2.7.2.11). Catalysed by glutamate 5-kinase: SZO_03770.
Step 2: L-Glutamyl 5-phosphate => L-Glutamate 5-semialdehyde. L-Glutamate 5-semialdehyde + Orthophosphate + NADP+ <=> L-Glutamyl 5-phosphate + NADPH + H+ (R03313, EC 1.2.1.41). Catalysed by glutamate-5-semialdehyde dehydrogenase: SZO_03780.
Step 3: L-Glutamate 5-semialdehyde <=> (S)-1-Pyrroline-5-carboxylate. L-Glutamate 5-semialdehyde <=> (S)-1-Pyrroline-5-carboxylate + H2O (R03314). Non-enzymatic.
Step 4: (S)-1-Pyrroline-5-carboxylate <=> L-Proline. L-Proline + NADP+ <=> (S)-1-Pyrroline-5-carboxylate + NADPH + H+ (R01251, EC 1.5.1.2). Catalysed by pyrroline-5-carboxylate reductase: SZO_18490.

[Further reactions]
  (S)-1-Pyrroline-5-carboxylate <=> L-Proline. L-Proline + NAD+ <=> (S)-1-Pyrroline-5-carboxylate + NADH + H+ (R01248, EC 1.5.1.2). Catalysed by pyrroline-5-carboxylate reductase: SZO_18490.
  4-Guanidinobutanamide => 4-Guanidinobutanoate. 4-Guanidinobutanamide + H2O <=> 4-Guanidinobutanoate + Ammonia (R03180, EC 3.5.1.4). Catalysed by amidase: SZO_08160.
  L-1-Pyrroline-3-hydroxy-5-carboxylate => Hydroxyproline. Hydroxyproline + NAD+ <=> L-1-Pyrroline-3-hydroxy-5-carboxylate + NADH + H+ (R03291, EC 1.5.1.2). Catalysed by pyrroline-5-carboxylate reductase: SZO_18490.
  L-1-Pyrroline-3-hydroxy-5-carboxylate => Hydroxyproline. Hydroxyproline + NADP+ <=> L-1-Pyrroline-3-hydroxy-5-carboxylate + NADPH + H+ (R03293, EC 1.5.1.2). Catalysed by pyrroline-5-carboxylate reductase: SZO_18490.

[Compounds on the reference map, across all species]
Peptide; S-Adenosyl-L-methionine; Pyruvate; L-Glutamate; Glyoxylate; L-Arginine; L-Ornithine; Urea; Putrescine; L-Proline; Agmatine; Sarcosine; p-Coumaroyl-CoA; Creatine; Spermidine; 4-Aminobutanoate; Feruloyl-CoA; 5-Aminopentanoate; N-Carbamoylputrescine; L-Aspartate 4-semialdehyde; Nitric oxide; 4-Aminobutyraldehyde; Guanidinoacetate; Spermine; D-Proline; Creatinine; Homocarnosine; 1,3-Diaminopropane; 4-Guanidinobutanoate; N-Carbamoylsarcosine; 5-Amino-2-oxopentanoic acid; S-Adenosylmethioninamine; Hydroxyproline; L-Glutamate 5-semialdehyde; N-Acetyl-L-glutamate 5-semialdehyde; Nopaline; Phosphocreatine; N-Methylhydantoin; 4-Guanidinobutanal; N-Acetylputrescine; 4-Acetamidobutanoate; 4-Guanidinobutanamide; Phosphoguanidinoacetate; L-Glutamyl 5-phosphate; N2-Succinyl-L-arginine; Norspermidine; N2-Succinyl-L-ornithine; 1-Pyrroline-2-carboxylate; 5-Guanidino-2-oxopentanoate; (S)-1-Pyrroline-5-carboxylate; Octopine; L-1-Pyrroline-3-hydroxy-5-carboxylate; trans-3-Hydroxy-L-proline; N-Succinyl-L-glutamate; N-Succinyl-L-glutamate 5-semialdehyde; N(omega)-Hydroxyarginine; N4-Acetylaminobutanal; L-4-Hydroxyglutamate semialdehyde; L-Arginine phosphate; (4R)-4-Hydroxy-2-oxoglutarate; L-erythro-4-Hydroxyglutamate; Feruloylputrescine; gamma-L-Glutamylputrescine; gamma-Glutamyl-gamma-aminobutyraldehyde; 4-(L-gamma-Glutamylamino)butanoate; Carboxyspermidine; Carboxynorspermidine; p-Coumaroylputrescine; cis-3-Hydroxy-L-proline; N1-(3-Aminopropyl)agmatine; N1-[(S)-3-amino-3-carboxypropyl]agmatine

[Modules complete in this genome]
  Proline biosynthesis, glutamate => proline (M00015)

[Related pathways]
  Citrate cycle (TCA cycle); Arginine biosynthesis; Alanine, aspartate and glutamate metabolism; Glycine, serine and threonine metabolism; Cysteine and methionine metabolism; Lysine degradation; D-Amino acid metabolism; Glutathione metabolism; Glyoxylate and dicarboxylate metabolism; Butanoate metabolism; Pantothenate and CoA biosynthesis
